Pathway: Amino sugar and nucleotide sugar metabolism - Desulfocurvibacter africanus subsp. africanus
KEGG pathway daf00520
Organism: Desulfocurvibacter africanus subsp. africanus (Prokaryotes > Bacteria > Thermodesulfobacteriota > Desulfocurvibacter)
Projected from a reference pathway through KEGG orthologs, so not all of it need apply to this organism.
Only part of this genome's gene assignments is listed here.
Class: Metabolism > Glycan biosynthesis and metabolism

[UDP-MurNAc biosynthesis, Fru-6P => UDP-MurNAc (module M00995, complete in this genome)]
1. D-Fructose 6-phosphate => D-Glucosamine 6-phosphate. L-Glutamine + D-Fructose 6-phosphate <=> L-Glutamate + D-Glucosamine 6-phosphate (R00768, EC 2.6.1.16). Catalysed by glutamine---fructose-6-phosphate transaminase (isomerizing): Desaf_1564.
2. D-Glucosamine 6-phosphate <=> alpha-D-Glucosamine 1-phosphate. Reaction R02060.
3. alpha-D-Glucosamine 1-phosphate => N-Acetyl-alpha-D-glucosamine 1-phosphate. Acetyl-CoA + alpha-D-Glucosamine 1-phosphate <=> CoA + N-Acetyl-alpha-D-glucosamine 1-phosphate (R05332, EC 2.3.1.157). Catalysed by bifunctional UDP-N-acetylglucosamine pyrophosphorylase / glucosamine-1-phosphate N-acetyltransferase: Desaf_1586.
4. N-Acetyl-alpha-D-glucosamine 1-phosphate => UDP-N-acetyl-alpha-D-glucosamine. UTP + N-Acetyl-alpha-D-glucosamine 1-phosphate <=> Diphosphate + UDP-N-acetyl-alpha-D-glucosamine (R00416, EC 2.7.7.23). Catalysed by bifunctional UDP-N-acetylglucosamine pyrophosphorylase / glucosamine-1-phosphate N-acetyltransferase: Desaf_1586.
5. UDP-N-acetyl-alpha-D-glucosamine => UDP-N-acetyl-3-(1-carboxyvinyl)-D-glucosamine. Phosphoenolpyruvate + UDP-N-acetyl-alpha-D-glucosamine <=> UDP-N-acetyl-3-(1-carboxyvinyl)-D-glucosamine + Orthophosphate (R00660, EC 2.5.1.7). Catalysed by UDP-N-acetylglucosamine 1-carboxyvinyltransferase: Desaf_0070.
6. UDP-N-acetyl-3-(1-carboxyvinyl)-D-glucosamine => UDP-N-acetylmuramate. Reaction R03191 or R03192.

[UDP-Glc biosynthesis, Glc => UDP-Glc (module M00549, complete in this genome)]
1. alpha-D-Glucose => alpha-D-Glucose 6-phosphate. ATP + alpha-D-Glucose <=> ADP + alpha-D-Glucose 6-phosphate (R01786, EC 2.7.1.2). Catalysed by glucokinase: Desaf_1509.
2. alpha-D-Glucose 6-phosphate <=> D-Glucose 1-phosphate. D-Glucose 1-phosphate <=> alpha-D-Glucose 6-phosphate (R00959, EC 5.4.2.2). Catalysed by phosphoglucomutase: Desaf_0487; phosphomannomutase / phosphoglucomutase: Desaf_2414.
3. D-Glucose 1-phosphate <=> UDP-glucose. UTP + D-Glucose 1-phosphate <=> Diphosphate + UDP-glucose (R00289, EC 2.7.7.9). Catalysed by UTP--glucose-1-phosphate uridylyltransferase: Desaf_0875, Desaf_3280.

[GDP-Man biosynthesis, Fru-6P => GDP-Man (module M01000, complete in this genome)]
1. D-Fructose 6-phosphate <=> D-Mannose 6-phosphate. D-Mannose 6-phosphate <=> D-Fructose 6-phosphate (R00772, EC 5.3.1.8). Catalysed by mannose-1-phosphate guanylyltransferase / mannose-6-phosphate isomerase: Desaf_1382.
2. D-Mannose 6-phosphate <=> D-Mannose 1-phosphate (R01818, EC 5.4.2.8). Catalysed by phosphomannomutase / phosphoglucomutase: Desaf_2414.
3. D-Mannose 1-phosphate <=> GDP-mannose. GTP + D-Mannose 1-phosphate <=> Diphosphate + GDP-mannose (R00885, EC 2.7.7.13). Catalysed by mannose-1-phosphate guanylyltransferase / mannose-6-phosphate isomerase: Desaf_1382.

[UDP-GlcA/GalA biosynthesis, UDP-Glc => UDP-GlcA => UDP-GalA (module M00999, complete in this genome)]
1. UDP-glucose => UDP-glucuronate. UDP-glucose + H2O + 2 NAD+ <=> UDP-glucuronate + 2 NADH + 2 H+ (R00286, EC 1.1.1.22). Catalysed by UDPglucose 6-dehydrogenase: Desaf_2725.
2. UDP-glucuronate <=> UDP-D-galacturonate (R01385, EC 5.1.3.6). Catalysed by UDP-glucuronate 4-epimerase: Desaf_2415.

[Further reactions]
- UDP-glucuronate => UDP-D-xylose. UDP-glucuronate <=> UDP-D-xylose + CO2 (R01384, EC 4.1.1.35). Catalysed by UDP-glucuronate decarboxylase: Desaf_2306.
- D-Glucose 1-phosphate => dTDP-glucose. dTTP + D-Glucose 1-phosphate <=> Diphosphate + dTDP-glucose (R02328, EC 2.7.7.24). Catalysed by glucose-1-phosphate thymidylyltransferase: Desaf_1014, Desaf_1280.
- D-Mannose => D-Mannose 6-phosphate. Protein N(pi)-phospho-L-histidine + D-Mannose <=> Protein histidine + D-Mannose 6-phosphate (R02630, EC 2.7.1.191). Catalysed by mannose PTS system EIIA component: Desaf_3165.

[Modules complete in this genome]
- UDP-Glc biosynthesis, Glc => UDP-Glc (M00549)
- UDP-GlcNAc biosynthesis, prokaryotes, Fru-6P => UDP-GlcNAc (M00909)
- UDP-MurNAc biosynthesis, Fru-6P => UDP-MurNAc (M00995)
- UDP-GlcA/GalA biosynthesis, UDP-Glc => UDP-GlcA => UDP-GalA (M00999)
- GDP-Man biosynthesis, Fru-6P => GDP-Man (M01000)
